Phenylacetate degradation in Streptomyces parvus

Class: Aromatic compound metabolism. Proteins placed by automatic annotation (unreviewed entries).

Member: phenylacetate--CoA ligase (EC 6.2.1.30). Genes: paaF (FY004_00760, A0A5D4JQD5)
  2-phenylacetate + ATP + CoA = phenylacetyl-CoA + AMP + diphosphate [RHEA:20956]
